D-gluconate degradation in Lasiodiplodia theobromae

Class: Carbohydrate acid metabolism. Proteins placed by automatic annotation (unreviewed entries).

Member: gluconokinase (EC 2.7.1.12). Genes: SPAC4G9.12 (DBV05_g3887, A0A5N5DHP2)
  D-gluconate + ATP = 6-phospho-D-gluconate + ADP + H(+) [RHEA:19433]
